Organism: Zoysia japonica ssp. nagirizaki
Source: MapMan bin assignment (PLAZA 5.0)

Component (1):
Zjn_sc00161.1.g00200.1.am.mkhc

E2 component Ubc7/13/14 (2):
Zjn_sc00025.1.g04270.1.am.mkhc, Zjn_sc00009.1.g07130.1.am.mkhc

Adaptor component HRD3 (2):
Zjn_sc00002.1.g07420.1.sm.mkhc, Zjn_sc00003.1.g05980.1.am.mkhc

Substrate recruitment component OS9 (2):
Zjn_sc00008.1.g04230.1.sm.mkhc, Zjn_sc00069.1.g00570.1.am.mkhc

Plant-specific component EBS7 (2):
Zjn_sc00023.1.g02490.1.am.mkhc, Zjn_sc00004.1.g09580.1.sm.mkhc

Plant-specific component PAWH (1):
Zjn_sc00014.1.g04020.1.sm.mkhc

MapMan bin: Protein homeostasis > ubiquitin-proteasome system > membrane-associated protein degradation > ER-associated protein degradation (ERAD) > HRD1 E3 ubiquitin ligase complex
Identifier: 19.2.4.2.1
Parent bin: Protein homeostasis > ubiquitin-proteasome system > membrane-associated protein degradation > ER-associated protein degradation (ERAD)
Child terms with annotated genes: Protein homeostasis > ubiquitin-proteasome system > membrane-associated protein degradation > ER-associated protein degradation (ERAD) > HRD1 E3 ubiquitin ligase complex > E3 ubiquitin ligase component HRD1 (1); Protein homeostasis > ubiquitin-proteasome system > membrane-associated protein degradation > ER-associated protein degradation (ERAD) > HRD1 E3 ubiquitin ligase complex > E2 ubiquitin-conjugating component Ubc7/13/14 (2); Protein homeostasis > ubiquitin-proteasome system > membrane-associated protein degradation > ER-associated protein degradation (ERAD) > HRD1 E3 ubiquitin ligase complex > adaptor protein component HRD3 (2); Protein homeostasis > ubiquitin-proteasome system > membrane-associated protein degradation > ER-associated protein degradation (ERAD) > HRD1 E3 ubiquitin ligase complex > substrate recruitment component OS9 (2); Protein homeostasis > ubiquitin-proteasome system > membrane-associated protein degradation > ER-associated protein degradation (ERAD) > HRD1 E3 ubiquitin ligase complex > associated plant-specific component EBS7 (2); Protein homeostasis > ubiquitin-proteasome system > membrane-associated protein degradation > ER-associated protein degradation (ERAD) > HRD1 E3 ubiquitin ligase complex > associated plant-specific component PAWH (1)
